Pathway: Pantothenate and CoA biosynthesis - Sulfurimonas sp. CVO
KEGG pathway sulc00770
Organism: Sulfurimonas sp. CVO (Prokaryotes > Bacteria > Campylobacterota > Sulfurimonas)
Genes are placed on KEGG's reference pathway by orthology. The organism may not use every step.
Class: Metabolism > Metabolism of cofactors and vitamins

[Pantothenate biosynthesis, valine/L-aspartate => pantothenate (module M00119, complete in this genome)]
(1) L-Valine <=> 3-Methyl-2-oxobutanoic acid. L-Valine + 2-Oxoglutarate <=> 3-Methyl-2-oxobutanoic acid + L-Glutamate (R01214, EC 2.6.1.42). Catalysed by branched-chain amino acid aminotransferase: CVO_00895.
(2) 3-Methyl-2-oxobutanoic acid => 2-Dehydropantoate. 5,10-Methylenetetrahydrofolate + 3-Methyl-2-oxobutanoic acid + H2O <=> Tetrahydrofolate + 2-Dehydropantoate (R01226, EC 2.1.2.11). Catalysed by 3-methyl-2-oxobutanoate hydroxymethyltransferase: panB (CVO_01800).
(3) 2-Dehydropantoate <=> (R)-Pantoate. (R)-Pantoate + NADP+ <=> 2-Dehydropantoate + NADPH + H+ (R02472, EC 1.1.1.169). Catalysed by 2-dehydropantoate 2-reductase: CVO_00360.
(4) New starting compound: L-Aspartate => beta-Alanine. L-Aspartate <=> beta-Alanine + CO2 (R00489, EC 4.1.1.11). Catalysed by aspartate 1-decarboxylase: CVO_08125.
(5) (R)-Pantoate + beta-Alanine => Pantothenate. ATP + (R)-Pantoate + beta-Alanine <=> AMP + Diphosphate + Pantothenate (R02473, EC 6.3.2.1). Catalysed by pantoate--beta-alanine ligase: CVO_07930.

[Coenzyme A biosynthesis, pantothenate => CoA (module M00120, complete in this genome)]
(1) Pantothenate => D-4'-Phosphopantothenate. ATP + Pantothenate <=> ADP + D-4'-Phosphopantothenate (R03018, EC 2.7.1.33). Catalysed by type III pantothenate kinase: CVO_05605.
(2) D-4'-Phosphopantothenate => (R)-4'-Phosphopantothenoyl-L-cysteine. CTP + D-4'-Phosphopantothenate + L-Cysteine <=> CMP + Diphosphate + (R)-4'-Phosphopantothenoyl-L-cysteine (R04231, EC 6.3.2.5). Catalysed by phosphopantothenoylcysteine decarboxylase / phosphopantothenate---cysteine ligase: coaBC (CVO_05225).
(3) (R)-4'-Phosphopantothenoyl-L-cysteine => Pantetheine 4'-phosphate. (R)-4'-Phosphopantothenoyl-L-cysteine <=> Pantetheine 4'-phosphate + CO2 (R03269, EC 4.1.1.36). Catalysed by phosphopantothenoylcysteine decarboxylase / phosphopantothenate---cysteine ligase: coaBC.
(4) Pantetheine 4'-phosphate <=> Dephospho-CoA. ATP + Pantetheine 4'-phosphate <=> Diphosphate + Dephospho-CoA (R03035, EC 2.7.7.3). Catalysed by pantetheine-phosphate adenylyltransferase: CVO_04745.
(5) Dephospho-CoA => CoA. ATP + Dephospho-CoA <=> ADP + CoA (R00130, EC 2.7.1.24). Catalysed by dephospho-CoA kinase: CVO_00040.

[Further reactions]
- CoA + Apo-[acyl-carrier protein] => Acyl-carrier protein + Adenosine 3',5'-bisphosphate. CoA + Apo-[acyl-carrier protein] <=> Adenosine 3',5'-bisphosphate + Acyl-carrier protein (R01625, EC 2.7.8.7). Catalysed by holo-[acyl-carrier protein] synthase: CVO_05800.
- Pyruvate => (S)-2-Acetolactate. (S)-2-Acetolactate + CO2 <=> 2 Pyruvate (R00226, EC 2.2.1.6). Catalysed by acetolactate synthase I/II/III large subunit: CVO_04825; acetolactate synthase I/III small subunit: ilvN (CVO_04820).
- (S)-2-Acetolactate => (R)-2,3-Dihydroxy-3-methylbutanoate. (R)-2,3-Dihydroxy-3-methylbutanoate + NADP+ <=> (S)-2-Acetolactate + NADPH + H+ (R04439, EC 1.1.1.86). Catalysed by ketol-acid reductoisomerase: ilvC (CVO_07135).
- (R)-2,3-Dihydroxy-3-methylbutanoate => 3-Methyl-2-oxobutanoic acid. (R)-2,3-Dihydroxy-3-methylbutanoate <=> 3-Methyl-2-oxobutanoic acid + H2O (R04441, EC 4.2.1.9). Catalysed by dihydroxy-acid dehydratase: ilvD (CVO_00510).
- 3-Ureidopropionate => beta-Alanine. 3-Ureidopropionate + H2O <=> beta-Alanine + CO2 + Ammonia (R00905, EC 3.5.1.6). Catalysed by beta-ureidopropionase: CVO_06135.
- Pantetheine => Pantetheine 4'-phosphate. ATP + Pantetheine <=> ADP + Pantetheine 4'-phosphate (R02971, EC 2.7.1.33). Catalysed by type III pantothenate kinase: CVO_05605.
- N-((R)-Pantothenoyl)-L-cysteine => (R)-4'-Phosphopantothenoyl-L-cysteine. ATP + N-((R)-Pantothenoyl)-L-cysteine <=> ADP + (R)-4'-Phosphopantothenoyl-L-cysteine (R04391, EC 2.7.1.33). Catalysed by type III pantothenate kinase: CVO_05605.

[Modules complete in this genome]
- Valine/isoleucine biosynthesis, pyruvate => valine / 2-oxobutanoate => isoleucine (M00019)
- Pantothenate biosynthesis, valine/L-aspartate => pantothenate (M00119)
- Coenzyme A biosynthesis, pantothenate => CoA (M00120)
